# RNA biosynthesis > transcriptional regulation > GRF-GIF transcription factor complex

Organism: Oryza brachyantha
Source: MapMan bin assignment (PLAZA 5.0)

RNA biosynthesis > transcriptional regulation > GRF-GIF transcription factor complex > component GRF (11):
LOC102702953, OB02G35150, LOC102717062, OB04G31020, LOC102719633, LOC102708214, OB06G11200, LOC102705381, OB06G16090, OB03G39940, LOC102710478

RNA biosynthesis > transcriptional regulation > GRF-GIF transcription factor complex > cofactor component GIF (3):
- OB11G24950
- OB12G20520
- OB03G40200

Identifier: 15.5.50
Parent bin: RNA biosynthesis > transcriptional regulation
Child terms with annotated genes: RNA biosynthesis > transcriptional regulation > GRF-GIF transcription factor complex > component GRF (11); RNA biosynthesis > transcriptional regulation > GRF-GIF transcription factor complex > cofactor component GIF (3)
